PICK1: predicted functional interactions
Reactome functional interaction network. Organism: Homo sapiens.

PICK1 has a predicted functional interaction (classifier score) with SLC6A2 (0.94), SLC6A3 (0.91), SLC6A4 (0.91).